One subsystem of AGORA2 Faecalibacterium prausnitzii A2 165, a genome-scale metabolic model of Faecalibacterium prausnitzii A2 165, version 2.01: 176 reactions and 6 genes.

1. 1-hydroxy S-ibuprofen beta-glucuronidase
   1-hydroxy S-ibuprofen-glucuronide + H2O -> 1-hydroxy S-ibuprofen + D-glucuronate + H+  (cytosol)
   Genes: 411483.3.735_56.peg

2. 1-OH-midazolam-glucuronide beta-glucuronidase
   1-OH-midazolam-glucuronide + H2O -> 1-OH-midazolam + D-glucuronate  (cytosol)
   Genes: 411483.3.735_56.peg

3. 2-hydroxy-atorvastatin-acyl-glucuronide beta-glucuronidase
   2-hydroxy-atorvastatin-acyl-glucuronide + H2O -> 2-hydroxy-atorvastatin-acid / ortho-hydroxy-atorvastatin acid + D-glucuronate + H+  (cytosol)
   Genes: 411483.3.735_56.peg

4. 2-hydroxy-atorvastatin-lactone-glucuronide beta-glucuronidase
   2-hydroxy-atorvastatin-lactone-glucuronide + H2O -> 2-hydroxy-atorvastatin-lactone / ortho-hydroxy-atorvastatin lactone + D-glucuronate  (cytosol)
   Genes: 411483.3.735_56.peg

5. 2-hydroxy-S-ibuprofen beta-glucuronidase
   2-hydroxy S-ibuprofen-glucuronide + H2O -> 2-hydroxy-S-ibuprofen + D-glucuronate + H+  (cytosol)
   Genes: 411483.3.735_56.peg

6. 2-Hydroxy Carbamazepine Glucuronide beta-glucuronidase
   2-Hydroxy Carbamazepine Glucuronide + H2O -> 2-Hydroxycarbamazepine + D-glucuronate  (cytosol)
   Genes: 411483.3.735_56.peg

7. 2-Hydroxymetronidazole Glucuronide beta-glucuronidase
   2-Hydroxymetronidazole Glucuronide + H2O -> 2-Hydroxymetronidazole + D-glucuronate  (cytosol)
   Genes: 411483.3.735_56.peg

8. 3-hydroxy S-ibuprofen beta-glucuronidase
   3-hydroxy S-ibuprofen-glucuronide + H2O -> 3-hydroxy S-ibuprofen + D-glucuronate + H+  (cytosol)
   Genes: 411483.3.735_56.peg

9. 3-Hydroxy Carbamazepine Glucuronide beta-glucuronidase
   3-Hydroxy Carbamazepine Glucuronide + H2O -> 3-Hydroxycarbamazepine + D-glucuronate  (cytosol)
   Genes: 411483.3.735_56.peg

10. 3-Hydroxydesloratadine Glucuronide beta-glucuronidase
   3-Hydroxydesloratadine Glucuronide + H2O -> 3-Hydroxydesloratadine + D-glucuronate  (cytosol)
   Genes: 411483.3.735_56.peg

11. 3-Hydroxy N-Desethylamiodarone Glucuronide (3-Hydroxy_MDEA_Glc) (M15) beta-glucuronidase
   3-Hydroxy N-Desethylamiodarone Glucuronide (3-Hydroxy_MDEA_Glc) (M15) + H2O -> 3-Hydroxy N-Desethylamiodarone (3-Hydroxy_MDEA) (M8) + D-glucuronate  (cytosol)
   Genes: 411483.3.735_56.peg

12. 3-Hydroxymorphinan O-Glucuronide beta-glucuronidase
   3-Hydroxymorphinan O-Glucuronide + H2O -> 3-Hydroxymorphinan + D-glucuronate  (cytosol)
   Genes: 411483.3.735_56.peg

13. 4-Dehydroxytempol 1-O-Glucuronide beta-glucuronidase
   4-Dehydroxytempol 1-O-Glucuronide + H2O -> 4-Dehydroxytempol + D-glucuronate + H+  (cytosol)
   Genes: 411483.3.735_56.peg

14. 4-OH-midazolam-glucuronide beta-glucuronidase
   4-OH-midazolam-glucuronide + H2O -> 4-OH-midazolam + D-glucuronate  (cytosol)
   Genes: 411483.3.735_56.peg

15. 4-Hydroxydiclofenac Glucuronide beta-glucuronidase
   4-Hydroxydiclofenac Glucuronide + H2O -> 4-Hydroxydiclofenac + D-glucuronate + H+  (cytosol)
   Genes: 411483.3.735_56.peg

16. 4-Hydroxybenzyl Ketoprofen Glucuronide beta-glucuronidase
   4-Hydroxybenzyl Ketoprofen Glucuronide + H2O -> 4-Hydroxybenzyl Ketoprofen + D-glucuronate + H+  (cytosol)
   Genes: 411483.3.735_56.peg

17. 4-Hydroxy Levamisole Glucuronide beta-glucuronidase
   4-Hydroxy Levamisole Glucuronide + H2O -> 4-Hydroxy Levamisole (M1) + D-glucuronate  (cytosol)
   Genes: 411483.3.735_56.peg

18. 4-Hydroxymethamphetamine Glucuronide beta-glucuronidase
   4-Hydroxymethamphetamine Glucuronide + H2O -> 4-Hydroxymethamphetamine + D-glucuronate + H+  (cytosol)
   Genes: 411483.3.735_56.peg

19. 4-Hydroxypropranolol Glucuronide beta-glucuronidase
   4-Hydroxypropranolol Glucuronide + H2O -> 4-Hydroxypropanolol + D-glucuronate  (cytosol)
   Genes: 411483.3.735_56.peg

20. 4-Hydroxy Triazolam Glucuronide beta-glucuronidase
   4-Hydroxy Triazolam Glucuronide + H2O -> 4-Hydroxytriazolam + D-glucuronate  (cytosol)
   Genes: 411483.3.735_56.peg

21. 4-Hydroxyvoriconazole Glucuronide beta-glucuronidase
   4-Hydroxyvoriconazole Glucuronide + H2O -> 4-Hydroxyvoriconazole + D-glucuronate + H+  (cytosol)
   Genes: 411483.3.735_56.peg

22. 5-hydroxy-fluvastatin-glucuronide beta-glucuronidase
   5-hydroxy-fluvastatin-glucuronide + H2O -> 5-hydroxy-fluvastatin + D-glucuronate  (cytosol)
   Genes: 411483.3.735_56.peg

23. 5-Hydroxy-Sulfapyridine-O-Glucuronide beta-glucuronidase
   5-Hydroxy-Sulfapyridine-O-Glucuronide + H2O -> 5-Hydroxy-Sulfapyridine + D-glucuronate + H+  (cytosol)
   Genes: 411483.3.735_56.peg

24. 6-beta-OH-gliclazide-glucuronide beta-glucuronidase
   6-beta-OH-gliclazide-glucuronide + H2O -> 6-beta-OH-gliclazide + D-glucuronate  (cytosol)
   Genes: 411483.3.735_56.peg

25. 6-hydroxy-fluvastatin-glucuronide beta-glucuronidase
   6-hydroxy-fluvastatin-glucuronide + H2O -> 6-hydroxy-fluvastatin + D-glucuronate  (cytosol)
   Genes: 411483.3.735_56.peg

26. 7-beta-OH-gliclazide beta-glucuronidase
   7-beta-OH-gliclazide-glucuronide + H2O -> 7-beta-OH-gliclazide + D-glucuronate  (cytosol)
   Genes: 411483.3.735_56.peg

27. 7-hydroxy-Efavirenz Glucuronide beta-glucuronidase
   7-hydroxy-Efavirenz Glucuronide + H2O -> 7-hydroxy-Efavirenz + D-glucuronate + H+  (cytosol)
   Genes: 411483.3.735_56.peg

28. 8 14-Dihydroxyefavirenz Glucuronide beta-glucuronidase
   8,14-Dihydroxyefavirenz Glucuronide + H2O -> 8,14-Dihydroxyefavirenz + D-glucuronate + H+  (cytosol)
   Genes: 411483.3.735_56.peg

29. 8-hydroxy-Efavirenz Glucuronide beta-glucuronidase
   8-hydroxy-Efavirenz Glucuronide + H2O -> 8-hydroxy-Efavirenz + D-glucuronate + H+  (cytosol)
   Genes: 411483.3.735_56.peg

30. Acetaminophen glucuronide beta-glucuronidase
   Acetaminophen glucuronide + H2O -> acetaminophen/ paracetamol + D-glucuronate  (cytosol)
   Genes: 411483.3.735_56.peg

31. Acetaminophen Glucuronide beta-glucuronidase
   Acetaminophen Glucuronide + H2O -> acetaminophen/ paracetamol + D-glucuronate  (cytosol)
   Genes: 411483.3.735_56.peg

32. Acetyl 4-Aminobenzoylglycine Glucuronide beta-glucuronidase
   Acetyl 4-Aminobenzoylglycine Glucuronide + H2O -> Acetyl 4-Aminobenzoylglycine + D-glucuronate  (cytosol)
   Genes: 411483.3.735_56.peg

33. Glycerone Phosphate Phosphohydrolase (Fostamatinib)
   O2 [extracellular space] + R788 (Fostamatinib) [extracellular space] -> CO2 [extracellular space] + H+ [cytosol] + phosphate [cytosol] + R406 [extracellular space]
   Genes: 411483.3.2386.peg

34. 4-Hydroxyalprazolam Glucuronide beta-glucuronidase
   4-Hydroxyalprazolam Glucuronide + H2O -> 4-Hydroxyalprazolam + D-glucuronate  (cytosol)
   Genes: 411483.3.735_56.peg

35. Alpha-Hydroxyalprazolam Glucuronide beta-glucuronidase
   Alpha-Hydroxyalprazolam Glucuronide + H2O -> Alpha-Hydroxyalprazolam + D-glucuronate  (cytosol)
   Genes: 411483.3.735_56.peg

36. Desmethylalfentanil Glucuronide (AM14 Glucuronide) beta-glucuronidase
   Desmethylalfentanil Glucuronide (AM14 Glucuronide) + H2O -> Desmethylalfentanil (AM14) + D-glucuronate + H+  (cytosol)
   Genes: 411483.3.735_56.peg

37. AM1c-glucuronide (cyclosporine) beta-glucuronidase
   AM1c-glucuronide (cyclosporine) + H2O -> AM1c (cyclosporine) + D-glucuronate  (cytosol)
   Genes: 411483.3.735_56.peg

38. N-(4-Hydroxyphenyl)Propanamide Glucuronide (AM5 Glucuronide) beta-glucuronidase
   N-(4-Hydroxyphenyl)Propanamide Glucuronide (AM5 Glucuronide) + H2O -> N-(4-Hydroxyphenyl)Propanamide (AM5) + D-glucuronate + H+  (cytosol)
   Genes: 411483.3.735_56.peg

39. Desmethylnoralfentanil Glucuronide (AM6 Glucuronide) beta-glucuronidase
   Desmethylnoralfentanil Glucuronide (AM6 Glucuronide) + H2O -> Desmethylnoralfentanil (AM6) + D-glucuronate + H+  (cytosol)
   Genes: 411483.3.735_56.peg

40. Carboxylamiodarone Glucuronide (M19) beta-glucuronidase
   Carboxylamiodarone Glucuronide (M19) + H2O -> Carboxylamiodarone (M12) + D-glucuronate + H+  (cytosol)
   Genes: 411483.3.735_56.peg

41. Amiodarone Glucuronide (M16) beta-glucuronidase
   Amiodarone Glucuronide (M16) + H2O -> Amiodarone + D-glucuronate + H+  (cytosol)
   Genes: 411483.3.735_56.peg

42. Amantadine M6 Glucuronide beta-glucuronidase
   Amantadine M6 Glucuronide + H2O -> Oxidation Product Of M3 M6 + D-glucuronate  (cytosol)
   Genes: 411483.3.735_56.peg

43. 4-Aminobenzoylglycine Glucuronide beta-glucuronidase
   4-Aminobenzoylglycine Glucuronide + H2O -> 4-Aminobenzoylglycine + D-glucuronate  (cytosol)
   Genes: 411483.3.735_56.peg

44. atorvastatin-acyl-glucuronide / G2 beta-glucuronidase
   atorvastatin-acyl-glucuronide / G2 -> atorvastatin-lactone + D-glucuronate  (cytosol)
   Genes: 411483.3.735_56.peg

45. atorvastatin-ether-glucuronide -G1 beta-glucuronidase
   atorvastatin-ether-glucuronide -G1 + 2 H2O -> atorvastatin-acid + 2 D-glucuronate  (cytosol)
   Genes: 411483.3.735_56.peg

46. atorvastatin-lactone-ether-glucuronide / G3 beta-glucuronidase
   atorvastatin-lactone-ether-glucuronide / G3 + H2O -> atorvastatin-lactone + D-glucuronate  (cytosol)
   Genes: 411483.3.735_56.peg

47. Bis-(P-Hydroxy-Phenyl)-Pyridyl-2-Methane Glucuronide beta-glucuronidase
   Bis-(P-Hydroxy-Phenyl)-Pyridyl-2-Methane Glucuronide + H2O -> (Bis-(P-Hydroxyphenyl)-Pyridyl-2-Methane + D-glucuronate + H+  (cytosol)
   Genes: 411483.3.735_56.peg

48. BILR M10 beta-glucuronidase
   BILR M10 + H2O -> BILR 355 + D-glucuronate + H+  (cytosol)
   Genes: 411483.3.735_56.peg

49. BILR M12 beta-glucuronidase
   BILR M12 + H2O -> BILR M7 + D-glucuronate + H+  (cytosol)
   Genes: 411483.3.735_56.peg

50. BILR M15 beta-glucuronidase
   BILR M15 + H2O -> BILR M14 + D-glucuronate + H+  (cytosol)
   Genes: 411483.3.735_56.peg

51. BILR M16 beta-glucuronidase
   BILR M16 + H2O -> BILR 355 + D-glucuronate + H+  (cytosol)
   Genes: 411483.3.735_56.peg

52. Bosentan Glucuronide beta-glucuronidase
   Bosentan Glucuronide + H2O -> Bosentan + D-glucuronate + H+  (cytosol)
   Genes: 411483.3.735_56.peg

53. Benzoic Acid Glucuronide beta-glucuronidase
   Benzoic Acid Glucuronide + H2O -> benzoate + D-glucuronate + H+  (cytosol)
   Genes: 411483.3.735_56.peg

54. S-carboxy ibuprofen beta-glucuronidase
   S-carboxy ibuprofen glucuronide + H2O -> S-carboxy ibuprofen + D-glucuronate + H+  (cytosol)
   Genes: 411483.3.735_56.peg

55. Carbamazepine Glucuronide beta-glucuronidase
   Carbamazepine Glucuronide + H2O -> Carbamazepine + D-glucuronate  (cytosol)
   Genes: 411483.3.735_56.peg

56. CD6168 Glucuronide beta-glucuronidase
   CD6168 Glucuronide + H2O -> CD6168 + D-glucuronate + 2 H+  (cytosol)
   Genes: 411483.3.735_56.peg

57. Chloramphenicol 3-Glucuronide beta-glucuronidase
   Chloramphenicol 3-Glucuronide + H2O -> Chloramphenicol + D-glucuronate  (cytosol)
   Genes: 411483.3.735_56.peg

58. Chloramphenicol Microbiota nitroreduction
   Chloramphenicol + H+ + NADPH <-> H2O + NADP+ + Nitrosochloramphenicol  (cytosol)
   Genes: 411483.3.2048.peg or 411483.3.2540.peg

59. Carboxycelecoxib Glucuronide beta-glucuronidase
   Carboxycelecoxib Glucuronide + H2O -> Carboxycelecoxib + D-glucuronate + H+  (cytosol)
   Genes: 411483.3.735_56.peg

60. Celecoxib Glucuronide beta-glucuronidase
   Celecoxib Glucuronide + H2O -> Celecoxib + D-glucuronate  (cytosol)
   Genes: 411483.3.735_56.peg

61. Clopidogrel Acyl-Beta-D-Glucuronide beta-glucuronidase
   Clopidogrel Acyl-Beta-D-Glucuronide + H2O -> Clopidogrel Carboxylic Acid + D-glucuronate  (cytosol)
   Genes: 411483.3.735_56.peg

62. cerivastatin-M1-glucuronide beta-glucuronidase
   cerivastatin-M1-glucuronide + H2O -> cerivastatin-M1 + D-glucuronate  (cytosol)
   Genes: 411483.3.735_56.peg

63. cerivastatin-M23-glucuronide beta-glucuronidase
   cerivastatin-M23-glucuronide + H2O -> cerivastatin-M23 + D-glucuronate  (cytosol)
   Genes: 411483.3.735_56.peg

64. Clonazepam Microbiota nitroreduction
   Clonazepam + 3 H+ + 3 NADPH <-> 7-Aminoclonazepam + 2 H2O + 3 NADP+  (cytosol)
   Genes: 411483.3.2048.peg or 411483.3.2540.peg

65. Deaminated Amiodarone Glucuronide (M14) beta-glucuronidase
   Deaminated Amiodarone Glucuronide (M14) + H2O -> Deaminated Amiodarone (M5) + D-glucuronate  (cytosol)
   Genes: 411483.3.735_56.peg

66. Diclofenac Acyl Glucuronide beta-glucuronidase
   Diclofenac Acyl Glucuronide + H2O -> Diclofenac + D-glucuronate + H+  (cytosol)
   Genes: 411483.3.735_56.peg

67. Di-N-Desethylamiodarone Glucuronide Conjugate (DDEA_Glc) beta-glucuronidase
   Di-N-Desethylamiodarone Glucuronide Conjugate (DDEA_Glc) + H2O -> Di-N-Desethylamiodarone (DDEA) + D-glucuronate  (cytosol)
   Genes: 411483.3.735_56.peg

68. Desmethylastemozole Glucuronide beta-glucuronidase
   Desmethylastemozole Glucuronide + H2O -> Desmethylastemizole + D-glucuronate  (cytosol)
   Genes: 411483.3.735_56.peg

69. Cytidine Deaminase (Gemcitabine)
   Gemcitabine + H2O + H+ -> 2,2-Difluorodeoxyuridine + Ammonium  (cytosol)
   Genes: 411483.3.570.peg

70. Digoxin 16-Glucuronide beta-glucuronidase
   Digoxin 16-Glucuronide + H2O -> Digoxin + D-glucuronate + H+  (cytosol)
   Genes: 411483.3.735_56.peg

71. Deleobuvir Glucuronide beta-glucuronidase
   Deleobuvir Glucuronide + H2O -> Deleobuvir + D-glucuronate + 2 H+  (cytosol)
   Genes: 411483.3.735_56.peg

72. Donepezil Metabolite M11 beta-glucuronidase
   Donepezil Metabolite M11 + H2O -> 6-O-Desmethyldonepezil + D-glucuronate  (cytosol)
   Genes: 411483.3.735_56.peg

73. Donepezil Metabolite M12 beta-glucuronidase
   Donepezil Metabolite M12 + H2O -> 5-O-Desmethyl Donepezil + D-glucuronate  (cytosol)
   Genes: 411483.3.735_56.peg

74. Donepezil Metabolite M13 beta-glucuronidase
   Donepezil Metabolite M13 + H2O -> Donepezil Metabolite M9 + D-glucuronate  (cytosol)
   Genes: 411483.3.735_56.peg

75. Donepezil Metabolite M14 beta-glucuronidase
   Donepezil Metabolite M14 + H2O -> Donepezil Metabolite M9 + D-glucuronate  (cytosol)
   Genes: 411483.3.735_56.peg

76. Etravarine Dihydroxylated Glucuronide beta-glucuronidase
   Etravarine Dihydroxylated Glucuronide + H2O -> Etravarine Dihydroxylated (M4, M5, M6) + D-glucuronate + H+  (cytosol)
   Genes: 411483.3.735_56.peg

77. Dihydroxyvoriconazole Glucuronide beta-glucuronidase
   Dihydroxyvoriconazole Glucuronide + H2O -> Dihydroxyvoriconazole + D-glucuronate + H+  (cytosol)
   Genes: 411483.3.735_56.peg

78. Dextrorphan O-Glucuronide beta-glucuronidase
   Dextrorphan O-Glucuronide + H2O -> Dextrorphan + D-glucuronate + H+  (cytosol)
   Genes: 411483.3.735_56.peg

79. Efavirenz Glucuronide beta-glucuronidase
   Efavirenz Glucuronide + H2O -> Efavirenz + D-glucuronate + H+  (cytosol)
   Genes: 411483.3.735_56.peg

80. Eltrombopag Glucuronide (M2) beta-glucuronidase
   Eltrombopag Glucuronide (M2) + H2O -> Eltrombopag + D-glucuronate + H+  (cytosol)
   Genes: 411483.3.735_56.peg

81. Eltrombopag M4 (Glucuronide Conjugate) beta-glucuronidase
   Eltrombopag M4 (Glucuronide Conjugate) + H2O -> D-glucuronate + H+ + Sb_Y (Intermediate Of M4)  (cytosol)
   Genes: 411483.3.735_56.peg

82. Estradiol-17-glucuronide beta-glucuronidase
   17beta-estradiol 3-glucosiduronic acid + H2O -> Estradiol c + D-glucuronate + H+  (cytosol)
   Genes: 411483.3.735_56.peg

83. Estriol-16-glucuronide beta-glucuronidase
   16-Glucuronide-estriol + H2O -> Estriol c + D-glucuronate + H+  (cytosol)
   Genes: 411483.3.735_56.peg

84. Estrone-3-glucuronide beta-glucuronidase
   estrone 3-glucosiduronic acid + H2O -> Estrone cytosol + D-glucuronate + H+  (cytosol)
   Genes: 411483.3.735_56.peg

85. Ezetimibe Glucuronide beta-glucuronidase
   Ezetimibe Glucuronide + H2O -> Ezetimibe + D-glucuronate  (cytosol)
   Genes: 411483.3.735_56.peg

86. fluvstatin-glucuronide beta-glucuronidase
   fluvstatin-glucuronide + H2O -> fluvastatin + D-glucuronate  (cytosol)
   Genes: 411483.3.735_56.peg

87. des-isopropyl-dihydro-fluvastatin-tetranor-glucuronide beta-glucuronidase
   des-isopropyl-dihydro-fluvastatin-tetranor-glucuronide + H2O -> des-isopropyl-dihydro-fluvastatin-tetranor + D-glucuronate  (cytosol)
   Genes: 411483.3.735_56.peg

88. B-Galactosidase (Lactulose), Extracellular
   H2O + Lactulose -> D-Fructose + D-Galactose  (extracellular space)
   Genes: 411483.3.145_8.peg

89. Galantamine Glucuronide beta-glucuronidase
   Galantamine Glucuronide + H2O -> D-glucuronate + Galantamine  (cytosol)
   Genes: 411483.3.735_56.peg

90. Gemfibrozil 1-O-Beta-Glucuronide beta-glucuronidase
   Gemfibrozil 1-O-Beta-Glucuronide + H2O -> D-glucuronate + Gemfibrozil + H+  (cytosol)
   Genes: 411483.3.735_56.peg

91. M3 Glucuronide beta-glucuronidase
   M3 Glucuronide + H2O -> D-glucuronate + Gemfibrozil M3 (Benzoic Acid Metabolite) + H+  (cytosol)
   Genes: 411483.3.735_56.peg

92. M2 Glucuronide beta-glucuronidase
   M2 Glucuronide + H2O -> D-glucuronate + Gemfibrozil M2 (Benzyl Alcohol Metabolite) + H+  (cytosol)
   Genes: 411483.3.735_56.peg

93. M1 Glucuronide beta-glucuronidase
   M1 Glucuronide + H2O -> D-glucuronate + Gemfibrozil M1 (4-Ring Hydroxylated Metabolite) + H+  (cytosol)
   Genes: 411483.3.735_56.peg

94. glucuronide-thiomethyl-acetaminophen conjugate beta-glucuronidase
   glucuronide-thiomethyl-acetaminophen conjugate + H2O -> D-glucuronate + thiomethyl-conjugate-acetaminophen  (cytosol)
   Genes: 411483.3.735_56.peg

95. Hesperetin 3 7-Diglucuronide beta-glucuronidase
   H2O + Hesperetin 3,7-Diglucuronide -> D-glucuronate + Hesperetin 7-O-Glucuronide (Aglycone Of Hesperidin)  (cytosol)
   Genes: 411483.3.735_56.peg

96. Hesperetin 7-O-Glucuronide (Aglycone Of Hesperidin) beta-glucuronidase
   H2O + Hesperetin 7-O-Glucuronide (Aglycone Of Hesperidin) -> D-glucuronate + Hesperetin  (cytosol)
   Genes: 411483.3.735_56.peg

97. Hesperetin 3 7-Diglucuronide beta-glucuronidase
   H2O + Hesperetin 3,7-Diglucuronide -> D-glucuronate + Hesperetin 3-O-Glucuronide (Aglycone Of Hesperidin)  (cytosol)
   Genes: 411483.3.735_56.peg

98. Hesperetin 3-O-Glucuronide (Aglycone Of Hesperidin) beta-glucuronidase
   H2O + Hesperetin 3-O-Glucuronide (Aglycone Of Hesperidin) -> D-glucuronate + Hesperetin  (cytosol)
   Genes: 411483.3.735_56.peg

99. Hesperetin 3-O-Glucuronide 7-Sulfate beta-glucuronidase
   H2O + Hesperetin 3-O-Glucuronide 7-Sulfate -> D-glucuronate + H+ + Hesperetin 7-O-Sulfate  (cytosol)
   Genes: 411483.3.735_56.peg

100. Hesperetin 7-O-Glucuronide 3-Sulfate beta-glucuronidase
   H2O + Hesperetin 7-O-Glucuronide 3-Sulfate -> D-glucuronate + H+ + Hesperetin 3-O-Sulfate  (cytosol)
   Genes: 411483.3.735_56.peg

101. ibuprofen acyl glucuronide beta-glucuronidase
   H2O + ibuprofen acyl glucuronide -> D-glucuronate + H+ + ibuprofen-S  (cytosol)
   Genes: 411483.3.735_56.peg

102. Indomethacin Glucuronide beta-glucuronidase
   H2O + Indomethacin Glucuronide -> D-glucuronate + H+ + Indomethacin  (cytosol)
   Genes: 411483.3.735_56.peg

103. Indanyl Glucuronide M1 beta-glucuronidase
   H2O + Indanyl Glucuronide M1 -> D-glucuronate + H+ + Indinavir  (cytosol)
   Genes: 411483.3.735_56.peg

104. Isosorbide 5-Mononitrate 2-Beta-D-Glucuronide beta-glucuronidase
   H2O + Isosorbide 5-Mononitrate 2-Beta-D-Glucuronide -> D-glucuronate + Isosorbide 5-Mononitrate  (cytosol)
   Genes: 411483.3.735_56.peg

105. Ketoprofen Glucuronide beta-glucuronidase
   H2O + Ketoprofen Glucuronide -> D-glucuronate + H+ + Ketoprofen (2-(3-Benzoylphenyl)Propionic Acid)  (cytosol)
   Genes: 411483.3.735_56.peg

106. Losartan-N1-glucuronide beta-glucuronidase
   H2O + Losartan-N1-glucuronide -> D-glucuronate + H+ + Losartan  (cytosol)
   Genes: 411483.3.735_56.peg

107. Losartan-M4 (glucuronide derivative) beta-glucuronidase
   H2O + Losartan-M4 (glucuronide derivative) -> D-glucuronate + H+ + Losartan-E3174/ losartan-M6  (cytosol)
   Genes: 411483.3.735_56.peg

108. Losartan-N2-glucuronide / Losartan-M7 beta-glucuronidase
   H2O + Losartan-N2-glucuronide / Losartan-M7 -> D-glucuronate + H+ + Losartan  (cytosol)
   Genes: 411483.3.735_56.peg

109. Midazolam-glucuronide beta-glucuronidase
   H2O + Midazolam-Glucuronide -> D-glucuronate + H+ + Midazolam  (cytosol)
   Genes: 411483.3.735_56.peg

110. Midazolam Glucuronide beta-glucuronidase
   H2O + Midazolam Glucuronide -> D-glucuronate + Midazolam  (cytosol)
   Genes: 411483.3.735_56.peg

111. Misonidazole Glucuronide beta-glucuronidase
   H2O + Misonidazole Glucuronide -> D-glucuronate + Misonidazole  (cytosol)
   Genes: 411483.3.735_56.peg

112. Morphine 3-Glucuronide beta-glucuronidase
   H2O + Morphine 3-Glucuronide -> D-glucuronate + H+ + Morphine  (cytosol)
   Genes: 411483.3.735_56.peg

113. Morphine 6-Glucuronide beta-glucuronidase
   H2O + Morphine 6-Glucuronide -> D-glucuronate + H+ + Morphine  (cytosol)
   Genes: 411483.3.735_56.peg

114. Metronidazole Beta-D-Glucuronide beta-glucuronidase
   H2O + Metronidazole Beta-D-Glucuronide -> D-glucuronate + Metronidazole  (cytosol)
   Genes: 411483.3.735_56.peg

115. Nisoldipine (M5) Glucuronide beta-glucuronidase
   H2O + Nisoldipine (M5) Glucuronide -> D-glucuronate + H+ + Nisoldipine (M5)  (cytosol)
   Genes: 411483.3.735_56.peg

116. Norverapamil Glucuronide beta-glucuronidase
   H2O + H+ + Norverapamil Glucuronide -> D-glucuronate + Norverapamil  (cytosol)
   Genes: 411483.3.735_56.peg

117. Nitrazepam Microbiota nitroreduction
   3 H+ + 3 NADPH + Nitrazepam, Benzalin, Neozepam <-> 7-Amino Nitrozepam + 2 H2O + 3 NADP+  (cytosol)
   Genes: 411483.3.2048.peg or 411483.3.2540.peg

118. N-Hydroxylated Phenacetin Glucuronide beta-glucuronidase
   N-Hydroxylated Phenacetin Glucuronide + H2O -> N-Hydroxylated Phenacetin + D-glucuronate  (cytosol)
   Genes: 411483.3.735_56.peg

119. O-Desmethylepigalantamine Glucuronide beta-glucuronidase
   H2O + O-Desmethylepigalantamine Glucuronide -> D-glucuronate + O-Desmethylepigalantamine  (cytosol)
   Genes: 411483.3.735_56.peg

120. O-Desmethylgalantamine Glucuronide beta-glucuronidase
   H2O + O-Desmethylgalantamine Glucuronide -> D-glucuronate + O-Desmethylgalantamine  (cytosol)
   Genes: 411483.3.735_56.peg

121. Etravarine Monohydroxylated Glucuronide (M7) beta-glucuronidase
   H2O + Etravarine Monohydroxylated Glucuronide (M7) -> D-glucuronate + H+ + Etravarine Monohydroxylated (M1, M2, M3)  (cytosol)
   Genes: 411483.3.735_56.peg

122. Phenobarbital O-Glucuronide beta-glucuronidase
   H2O + Phenobarbital O-Glucuronide -> D-glucuronate + P-Hydroxyphenobarbital  (cytosol)
   Genes: 411483.3.735_56.peg

123. 3-(3-Hydroxyphenyl)Propionate Glucuronide beta-glucuronidase
   H2O + 3-(3-Hydroxyphenyl)Propionate Glucuronide -> D-glucuronate + p-hydroxyphenylpropionic acid  (cytosol)
   Genes: 411483.3.735_56.peg

124. Phenacetin Glucuronide beta-glucuronidase
   H2O + Phenacetin Glucuronide -> N-Hydroxylated Phenacetin + D-glucuronate  (cytosol)
   Genes: 411483.3.735_56.peg

125. Probenecid Acyl Beta-D-Glucuronide beta-glucuronidase
   H2O + Probenecid Acyl Beta-D-Glucuronide -> D-glucuronate + H+ + Probenecid  (cytosol)
   Genes: 411483.3.735_56.peg

126. Prontosil Glucuronide beta-glucuronidase
   H2O + Prontosil Glucuronide -> D-glucuronate + Prontosil  (cytosol)
   Genes: 411483.3.735_56.peg

127. Propranolol Glucuronide beta-glucuronidase
   H2O + Propranolol Glucuronide -> D-glucuronate + Propranolol  (cytosol)
   Genes: 411483.3.735_56.peg

128. Paroxetine Mii Glucuronide beta-glucuronidase
   H2O + Paroxetine Mii Glucuronide -> D-glucuronate + H+ + Paroxetine Mii  (cytosol)
   Genes: 411483.3.735_56.peg

129. Paroxetine Mi Glucuronide beta-glucuronidase
   H2O + Paroxetine Mi Glucuronide -> D-glucuronate + H+ + Paroxetine Mi  (cytosol)
   Genes: 411483.3.735_56.peg

130. pitavastatin-glucuronide beta-glucuronidase
   2 H2O + pitavastatin-glucuronide -> 2 D-glucuronate + 2 H+ + pitavastatin  (cytosol)
   Genes: 411483.3.735_56.peg

131. pravastatin glucuronide beta-glucuronidase
   H2O + pravastatin glucuronide -> D-glucuronate + pravastatin  (cytosol)
   Genes: 411483.3.735_56.peg

132. Lactam N-Glucuronide Of R406 beta-glucuronidase
   H2O + Lactam N-Glucuronide Of R406 -> D-glucuronate + H+ + R406  (cytosol)
   Genes: 411483.3.735_56.peg

133. Glucuronide R529 beta-glucuronidase
   H2O + Glucuronide R529 -> D-glucuronate + H+ + R529  (cytosol)
   Genes: 411483.3.735_56.peg

134. Regorafenib-glucuronide beta-glucuronidase
   H2O + regorafenib-N-ß-glucuronide -> D-glucuronate + H+ + Regorafenib  (cytosol)
   Genes: 411483.3.735_56.peg

135. Repaglinide Acyl-Beta-D-Glucuronide beta-glucuronidase
   H2O + Repaglinide Acyl-Beta-D-Glucuronide -> D-glucuronate + H+ + Repaglinide  (cytosol)
   Genes: 411483.3.735_56.peg

136. SKF 104557 Carbamyl Glucuronide beta-glucuronidase
   H2O + SKF 104557 Carbamyl Glucuronide -> CO2 + D-glucuronate + H+ + SKF 104557 (N-Despropyl Ropinirole)  (cytosol)
   Genes: 411483.3.735_56.peg

137. SKF 96990 Glucuronide beta-glucuronidase
   H2O + SKF 96990 Glucuronide -> D-glucuronate + SKF 96990  (cytosol)
   Genes: 411483.3.735_56.peg

138. SKF 89124 Glucuronide beta-glucuronidase
   H2O + SKF 89124 Glucuronide -> D-glucuronate + Hydroxy Ropinirole  (cytosol)
   Genes: 411483.3.735_56.peg

139. rosuvastatin-glucuronide beta-glucuronidase
   2 H2O + rosuvastatin-glucuronide -> 2 D-glucuronate + 2 H+ + rosuvastatin  (cytosol)
   Genes: 411483.3.735_56.peg

140. R-6-Hydroxywarfarin Glucuronate beta-glucuronidase
   R-6-Hydroxywarfarin Glucuronate + H2O -> R-6-Hydroxywarfarin + D-glucuronate + 2 H+  (cytosol)
   Genes: 411483.3.735_56.peg

141. R-7-Hydroxy Warfarin Glucuronate beta-glucuronidase
   R-7-Hydroxy Warfarin Glucuronate + H2O -> R-7-Hydroxywarfarin + D-glucuronate + 2 H+  (cytosol)
   Genes: 411483.3.735_56.peg

142. R-8-Hydroxywarfarin Glucuronate beta-glucuronidase
   R-8-Hydroxywarfarin Glucuronate + H2O -> R-8-Hydroxywarfarin + D-glucuronate + 2 H+  (cytosol)
   Genes: 411483.3.735_56.peg

143. SCH 488128 beta-glucuronidase
   H2O + SCH 488128 -> Ezetimibe + D-glucuronate  (cytosol)
   Genes: 411483.3.735_56.peg

144. SCH 57871 Glucuronide beta-glucuronidase
   H2O + SCH 57871 Glucuronide -> D-glucuronate + SCH 57871  (cytosol)
   Genes: 411483.3.735_56.peg

145. Nw 1689 Acyl Glucuronide beta-glucuronidase
   H2O + Nw 1689 Acyl Glucuronide -> D-glucuronate + H+ + Nw 1689 (N-Dealkylated Safinamide)  (cytosol)
   Genes: 411483.3.735_56.peg

146. Sulfathiazole Glucuronide beta-glucuronidase
   H2O + Sulfathiazole Glucuronide -> D-glucuronate + Sulfathiazole  (cytosol)
   Genes: 411483.3.735_56.peg

147. simvastatin-acyl-glucuronide beta-glucuronidase
   H2O + simvastatin-acyl-glucuronide -> D-glucuronate + H+ + simvastatin dihydroxy acid form  (cytosol)
   Genes: 411483.3.735_56.peg

148. 2-Sulfamoylacetylphenol Glucuronide beta-glucuronidase
   H2O + 2-Sulfamoylacetylphenol Glucuronide -> D-glucuronate + H+ + 2-Sulfamoylacetylphenol  (cytosol)
   Genes: 411483.3.735_56.peg

149. SN38 glucuronide beta-glucuronidase
   H2O + SN38 glucuronide -> D-glucuronate + H+ + SN-38  (cytosol)
   Genes: 411483.3.735_56.peg

150. Sulfinpyrazone Glucuronide beta-glucuronidase
   H2O + Sulfinpyrazone Glucuronide -> D-glucuronate + Sulfinpyrazone  (cytosol)
   Genes: 411483.3.735_56.peg

151. Sulfinpyrazone Sulfone Glucuronide beta-glucuronidase
   H2O + Sulfinpyrazone Sulfone Glucuronide -> D-glucuronate + Sulfinpyrazone Sulfone  (cytosol)
   Genes: 411483.3.735_56.peg

152. Sitagliptin M3 (Ether Glucuronide Conjugate Of A Hydroxylated Derivative) beta-glucuronidase
   H2O + Sitagliptin M3 (Ether Glucuronide Conjugate Of A Hydroxylated Derivative) -> D-glucuronate + Sitagliptin  (cytosol)
   Genes: 411483.3.735_56.peg

153. Sitagliptin M4 (N-Carbomyl Glucuronide Conjugate) beta-glucuronidase
   H2O + H+ + Sitagliptin M4 (N-Carbomyl Glucuronide Conjugate) -> CO2 + D-glucuronate + Sitagliptin  (cytosol)
   Genes: 411483.3.735_56.peg

154. S-4-Hydroxywarfarin Glucuronate beta-glucuronidase
   S-4-Hydroxywarfarin Glucuronate + H2O -> S-4-Hydroxywarfarin + D-glucuronate + 2 H+  (cytosol)
   Genes: 411483.3.735_56.peg

155. S-6-Hydroxywarfarin Glucuronate beta-glucuronidase
   S-6-Hydroxywarfarin Glucuronate + H2O -> S-6-Hydroxywarfarin + D-glucuronate + 2 H+  (cytosol)
   Genes: 411483.3.735_56.peg

156. N-(2-Methyl-3-Chlorophenyl)-Anthranilic Acid beta-glucuronidase
   H2O + N-(2-Methyl-3-Chlorophenyl)-Anthranilic Acid -> D-glucuronate + H+ + Tolfenamic Acid  (cytosol)
   Genes: 411483.3.735_56.peg

157. Troglitazone Glucuronide beta-glucuronidase
   H2O + Troglitazone Glucuronide -> D-glucuronate + Troglitazone  (cytosol)
   Genes: 411483.3.735_56.peg

158. N-(2-Hydroxymethyl-3-Chlorophenyl)-Anthranilic Acid beta-glucuronidase
   H2O + N-(2-Hydroxymethyl-3-Chlorophenyl)-Anthranilic Acid -> D-glucuronate + H+ + Tolfenamic Acid 2  (cytosol)
   Genes: 411483.3.735_56.peg

159. N-(2-Hydroxymethyl-3-Chloro-4-Hydroxyphenyl)-Anthranilic Acid beta-glucuronidase
   H2O + N-(2-Hydroxymethyl-3-Chloro-4-Hydroxyphenyl)-Anthranilic Acid -> D-glucuronate + H+ + Tolfenamic Acid 2A  (cytosol)
   Genes: 411483.3.735_56.peg

160. N-(2-Formyl-3-Chlorophenyl) Anthranilic Acid beta-glucuronidase
   H2O + N-(2-Formyl-3-Chlorophenyl) Anthranilic Acid -> D-glucuronate + H+ + Tolfenamic Acid 3  (cytosol)
   Genes: 411483.3.735_56.peg

161. Tolfenamic Acid M4A beta-glucuronidase
   H2O + Tolfenamic Acid M4A -> D-glucuronate + H+ + Tolfenamic Acid 1A  (cytosol)
   Genes: 411483.3.735_56.peg

162. N-(2-Methyl-3- Chloro-4-Hydroxyphenyl)-Anthranilic Acid beta-glucuronidase
   H2O + N-(2-Methyl-3- Chloro-4-Hydroxyphenyl)-Anthranilic Acid -> D-glucuronate + H+ + Tolfenamic Acid 1A  (cytosol)
   Genes: 411483.3.735_56.peg

163. Tolfenamic Acid M5A beta-glucuronidase
   H2O + Tolfenamic Acid M5A -> D-glucuronate + Tolfenamic Acid 1B  (cytosol)
   Genes: 411483.3.735_56.peg

164. Tolfenamic Acid M5B beta-glucuronidase
   H2O + Tolfenamic Acid M5B -> D-glucuronate + N-(2-Methyl-3-Chloro-5-Hydroxyphenyl)-Anthranilic Acid  (cytosol)
   Genes: 411483.3.735_56.peg

165. N-(2-Methyl-3-Chloro-5-Hydroxyphenyl)-Anthranilic Acid beta-glucuronidase
   H2O + N-(2-Methyl-3-Chloro-5-Hydroxyphenyl)-Anthranilic Acid -> D-glucuronate + H+ + Tolfenamic Acid 1B  (cytosol)
   Genes: 411483.3.735_56.peg

166. N-(2-Carboxy-3-Chlorophenyl)-Anthranilic Acid beta-glucuronidase
   H2O + N-(2-Carboxy-3-Chlorophenyl)-Anthranilic Acid -> D-glucuronate + H+ + Tolfenamic Acid 4  (cytosol)
   Genes: 411483.3.735_56.peg

167. N-(2-Methyl-3-Chloro-4-Metoxyphenyl)-Anthranilic Acid beta-glucuronidase
   H2O + N-(2-Methyl-3-Chloro-4-Metoxyphenyl)-Anthranilic Acid -> D-glucuronate + H+ + Tolfenamic Acid 1X  (cytosol)
   Genes: 411483.3.735_56.peg

168. Telmisartan Glucuronide beta-glucuronidase
   H2O + Telmisartan Glucuronide -> D-glucuronate + H+ + Telmisartan  (cytosol)
   Genes: 411483.3.735_56.peg

169. Tolcapone N-Acetyl Amino Glucuronide beta-glucuronidase
   H2O + Tolcapone N-Acetyl Amino Glucuronide -> D-glucuronate + Tolcapone N-Acetyl Amino Metabolite  (cytosol)
   Genes: 411483.3.735_56.peg

170. Tolcapone Amine Glucuronide beta-glucuronidase
   H2O + Tolcapone Amine Glucuronide -> D-glucuronate + Tolcapone Amine Derivative  (cytosol)
   Genes: 411483.3.735_56.peg

171. Tolcapone 3-Beta-D-Glucuronide beta-glucuronidase
   H2O + Tolcapone 3-Beta-D-Glucuronide -> D-glucuronate + Tolcapone  (cytosol)
   Genes: 411483.3.735_56.peg

172. Tempol 1-O-Glucuronide And 4-O-Glucoside beta-glucuronidase
   H2O + Tempol 1-O-Glucuronide And 4-O-Glucoside -> D-glucuronate + H+ + Tempol 4-O-Glucoside  (cytosol)
   Genes: 411483.3.735_56.peg

173. Tempol 4-O-Glucuronide beta-glucuronidase
   H2O + Tempol 4-O-Glucuronide -> D-glucuronate + H+ + Tempol Hydroxylamine  (cytosol)
   Genes: 411483.3.735_56.peg

174. thiomethyl-sulphoxide-acetaminophen-glucuronide beta-glucuronidase
   H2O + thiomethyl-sulphoxide-acetaminophen-glucuronide -> D-glucuronate + thiomethyl-sulphoxide-conjugate-acetaminophen  (cytosol)
   Genes: 411483.3.735_56.peg

175. Eltrombopag M3 (Glucuronide Conjugate) beta-glucuronidase
   2 S-Adenosyl-L-homocysteine + Eltrombopag M3 (Glucuronide Conjugate) + 4 H+ + 2 NADH -> 2 S-Adenosyl-L-methionine + D-glucuronate + 2 NAD+ + Sb-611855 (Intermediate Of M3)  (cytosol)
   Genes: 411483.3.735_56.peg

176. glucuronide-conjugate of 3-methoxy-acetaminophen beta-glucuronidase
   S-Adenosyl-L-methionine + glucuronide-conjugate of 3-methoxy-acetaminophen + H2O -> 3-methoxy-acetaminophen + S-Adenosyl-L-homocysteine + D-glucuronate + H+  (cytosol)
   Genes: 411483.3.735_56.peg

Genes: 411483.3.735_56.peg, 411483.3.2386.peg, 411483.3.2048.peg, 411483.3.2540.peg, 411483.3.570.peg, 411483.3.145_8.peg

Subsystem: Drug metabolism